L-leucine biosynthesis in Volvox africanus

Class: Amino-acid biosynthesis. Proteins placed by automatic annotation (unreviewed entries).

Sub-pathway: L-leucine from 3-methyl-2-oxobutanoate
Step 1 of 4: 2-isopropylmalate synthase (EC 2.3.3.13). Genes: Vafri_10035 (A0A8J4F234)
  3-methyl-2-oxobutanoate + acetyl-CoA + H2O = (2S)-2-isopropylmalate + CoA + H(+) [RHEA:21524]

Not placed at a step:
Other members. Genes: Vafri_6812 (A0A8J4AZI4)
